A KEGG organism pathway
Organism: Microbacterium limosum (Prokaryotes > Bacteria > Actinomycetota > Microbacterium)
Derived from the reference map by orthology, which does not show that the pathway is active here.

Reaction sequence 1 (genes listed for only part of it):
1) GTP => Formamidopyrimidine nucleoside triphosphate. GTP + H2O <=> Formamidopyrimidine nucleoside triphosphate (R00428, EC 3.5.4.16). Catalysed by GTP cyclohydrolase IA: folE (RYJ27_01115).
2) Formamidopyrimidine nucleoside triphosphate => 2,5-Diaminopyrimidine nucleoside triphosphate. Formamidopyrimidine nucleoside triphosphate + H2O <=> 2,5-Diaminopyrimidine nucleoside triphosphate + Formate (R05046, EC 3.5.4.16). Catalysed by GTP cyclohydrolase IA: folE.
3) 2,5-Diaminopyrimidine nucleoside triphosphate <=> 2,5-Diamino-6-(5'-triphosphoryl-3',4'-trihydroxy-2'-oxopentyl)-amino-4-oxopyrimidine (R05048, EC 3.5.4.16). Catalysed by GTP cyclohydrolase IA: folE.
4) 2,5-Diamino-6-(5'-triphosphoryl-3',4'-trihydroxy-2'-oxopentyl)-amino-4-oxopyrimidine => 7,8-Dihydroneopterin 3'-triphosphate. 7,8-Dihydroneopterin 3'-triphosphate + H2O <=> 2,5-Diamino-6-(5'-triphosphoryl-3',4'-trihydroxy-2'-oxopentyl)-amino-4-oxopyrimidine (R04639, EC 3.5.4.16). Catalysed by GTP cyclohydrolase IA: folE.
5) 7,8-Dihydroneopterin 3'-triphosphate => Dihydroneopterin phosphate. Reaction R04638. No gene is listed for this step.
6) Dihydroneopterin phosphate => 7,8-Dihydroneopterin. Reaction R04621. No gene is listed for this step.
7) 7,8-Dihydroneopterin => 6-(Hydroxymethyl)-7,8-dihydropterin. 7,8-Dihydroneopterin <=> Glycolaldehyde + 6-(Hydroxymethyl)-7,8-dihydropterin (R03504, EC 4.1.2.25). Catalysed by 7,8-dihydroneopterin aldolase/epimerase/oxygenase: folB (RYJ27_01125).
8) 6-(Hydroxymethyl)-7,8-dihydropterin => 6-Hydroxymethyl-7,8-dihydropterin diphosphate. ATP + 6-(Hydroxymethyl)-7,8-dihydropterin <=> AMP + 6-Hydroxymethyl-7,8-dihydropterin diphosphate (R03503, EC 2.7.6.3). Catalysed by 2-amino-4-hydroxy-6-hydroxymethyldihydropteridine diphosphokinase: folK (RYJ27_01130).
9) From the product of step 7: 6-(Hydroxymethyl)-7,8-dihydropterin => Dihydropteroate. 6-(Hydroxymethyl)-7,8-dihydropterin + 4-Aminobenzoate <=> Dihydropteroate + H2O (R03066, EC 2.5.1.15). Catalysed by dihydropteroate synthase: folP (RYJ27_01120).
10) From the product of step 8: 6-Hydroxymethyl-7,8-dihydropterin diphosphate => Dihydropteroate. 6-Hydroxymethyl-7,8-dihydropterin diphosphate + 4-Aminobenzoate <=> Diphosphate + Dihydropteroate (R03067, EC 2.5.1.15). Catalysed by dihydropteroate synthase: folP.
11) Dihydropteroate => Dihydrofolate. ATP + Dihydropteroate + L-Glutamate <=> ADP + Orthophosphate + Dihydrofolate (R02237, EC 6.3.2.12, 6.3.2.17). Catalysed by dihydrofolate synthase / folylpolyglutamate synthase: RYJ27_05275.
12) Dihydrofolate <=> Tetrahydrofolate. Reaction R00936 or R00939. No gene is listed for this step.

Reaction sequence 2 (genes listed for only part of it):
1) GTP => (8S)-3',8-Cyclo-7,8-dihydroguanosine 5'-triphosphate. GTP + S-Adenosyl-L-methionine + Reduced acceptor <=> (8S)-3',8-Cyclo-7,8-dihydroguanosine 5'-triphosphate + 5'-Deoxyadenosine + L-Methionine + Acceptor (R09394, EC 4.1.99.22). Catalysed by GTP 3',8-cyclase: moaA (RYJ27_03070).
2) (8S)-3',8-Cyclo-7,8-dihydroguanosine 5'-triphosphate => Precursor Z. (8S)-3',8-Cyclo-7,8-dihydroguanosine 5'-triphosphate + H2O <=> Precursor Z + Diphosphate (R11372, EC 4.6.1.17). Catalysed by cyclic pyranopterin monophosphate synthase: moaC (RYJ27_03015).
3) Precursor Z => Molybdopterin. Precursor Z + 2 Thiocarboxy-[sulfur-carrier protein] <=> Molybdopterin + 2 Sulfur-carrier protein (R09395, EC 2.8.1.12). Catalysed by molybdopterin synthase catalytic subunit: RYJ27_03000.
4) Molybdopterin => Adenylated molybdopterin. Reaction R09726. No gene is listed for this step.
5) Adenylated molybdopterin => Molybdoenzyme molybdenum cofactor. Adenylated molybdopterin + Molybdate <=> Molybdoenzyme molybdenum cofactor + AMP + H2O (R09735, EC 2.10.1.1). Catalysed by molybdopterin molybdotransferase: RYJ27_03020.

Further reactions:
* GTP => 2,5-Diamino-6-(5-phospho-D-ribosylamino)pyrimidin-4(3H)-one. GTP + 4 H2O <=> Formate + 2,5-Diamino-6-(5-phospho-D-ribosylamino)pyrimidin-4(3H)-one + 2 Orthophosphate (R00425, EC 3.5.4.25). Catalysed by 3,4-dihydroxy 2-butanone 4-phosphate synthase / GTP cyclohydrolase II: ribA (RYJ27_09175).
* 7,8-Dihydroneopterin => 7,8-Dihydroxanthopterin. 7,8-Dihydroneopterin + Oxygen <=> 7,8-Dihydroxanthopterin + Formate + Glycolaldehyde (R11037, EC 1.13.11.81). Catalysed by 7,8-dihydroneopterin aldolase/epimerase/oxygenase: folB.
* 7,8-Dihydroneopterin <=> 7,8-Dihydromonapterin (R11073, EC 5.1.99.8). Catalysed by 7,8-dihydroneopterin aldolase/epimerase/oxygenase: folB.
* Tetrahydrofolate <=> THF-L-glutamate. ATP + Tetrahydrofolate + L-Glutamate <=> ADP + Orthophosphate + THF-L-glutamate (R00942, EC 6.3.2.17). Catalysed by dihydrofolate synthase / folylpolyglutamate synthase: RYJ27_05275.
* Chorismate => 4-Amino-4-deoxychorismate. Chorismate + L-Glutamine <=> 4-Amino-4-deoxychorismate + L-Glutamate (R01716, EC 2.6.1.85). Catalysed by para-aminobenzoate synthetase component II: RYJ27_00095; para-aminobenzoate synthetase: pabB (RYJ27_05680).
* 4-Amino-4-deoxychorismate => 4-Aminobenzoate. 4-Amino-4-deoxychorismate <=> 4-Aminobenzoate + Pyruvate (R05553, EC 4.1.3.38). Catalysed by 4-amino-4-deoxychorismate lyase: RYJ27_10380.
* THF-polyglutamate <=> THF-polyglutamate. ATP + THF-polyglutamate(n) + L-Glutamate <=> ADP + Orthophosphate + THF-polyglutamate(n+1) (R04241, EC 6.3.2.17). Catalysed by dihydrofolate synthase / folylpolyglutamate synthase: RYJ27_05275.

Name of this pathway: Folate biosynthesis - Microbacterium limosum
KEGG pathway mliy00790
Class: Metabolism > Metabolism of cofactors and vitamins
